(R,R)-butane-2,3-diol biosynthesis in Nonlabens spongiae

Class: Polyol metabolism. Proteins placed by automatic annotation (unreviewed entries).

Sub-pathway: (R,R)-butane-2,3-diol from pyruvate
Step 2 of 3: acetolactate decarboxylase (EC 4.1.1.5). Genes: BST97_01655 (A0A1W6MPC6)
  (2S)-2-acetolactate + H(+) = (R)-acetoin + CO2 [RHEA:21580]
